One subsystem of Gut microbiome atlas model msp_1786, a genome-scale metabolic model of unclassified Leptotrichia (metagenomic species pangenome msp_1786): 3 reactions.
The model file names no subsystems; reactions are grouped by the subsystem or pathway that their identifiers have in BiGG, VMH, KEGG or MetaCyc, so a group may be only a fragment of its pathway.

1. Biotin:CoA ligase (AMP-forming), EC 6.2.1.11, 6.3.4.9, 6.3.4.10, 6.3.4.11, 6.3.4.15
   PPi + Biotinyl-5-AMP -> ATP + H+ + BIOT  (cytosol)

2. 6-Carboxyhexanoyl-CoA:L-alanine C-carboxyhexanoyltransferase, EC 2.3.1.47
   L-Alanine + H+ + Pimeloyl-CoA -> CoA + CO2 + 8-Amino-7-oxononanoate  (cytosol)

3. Biotinyl-5'-AMP:apo-[carboxylase] ligase (AMP-forming), EC 6.3.4.9, 6.3.4.10, 6.3.4.11, 6.3.4.15
   Biotinyl-5-AMP + Apo-[carboxylase] -> AMP + Holo-[carboxylase]  (cytosol)

Subsystem: Biotin metabolism